Pentose phosphate pathway in Phoenicibacter congonensis Marseille-P3241

Genome GCF_900169485.1 (Actinomycetota); 4 of 8 orthologous groups present.

- Pgl, 6-phosphogluconolactonase (COG0363; EC 3.1.1.31): B5449_RS00435 (WP_079535176.1, 241 aa)
- Rpe, Ribulose-5-phosphate 3-epimerase (COG0036; EC 5.1.3.1): B5449_RS03350 (WP_079535762.1, 239 aa)
- RpiB, Ribose 5-phosphate isomerase B (COG0698; EC 5.3.1.6): B5449_RS05140 (WP_079536288.1, 145 aa)
- TalB, Transaldolase (COG0176; EC 2.2.1.2): B5449_RS05125 (WP_079536276.1, 226 aa)
Not found in this genome: Zwf (COG0364), Gnd (COG0362), RpiA (COG0120), TktA (COG0021)
